One carbon pool by folate - Roseomonas fluvialis
KEGG pathway rfl00670
Organism: Roseomonas fluvialis (Prokaryotes > Bacteria > Alphaproteobacteria > Roseomonas)
Projected from a reference pathway through KEGG orthologs, so not all of it need apply to this organism.
Class: Metabolism > Metabolism of cofactors and vitamins

C1-unit interconversion, prokaryotes (module M00140, complete in this genome):
1) Tetrahydrofolate <=> 5,10-Methylenetetrahydrofolate. 5,10-Methylenetetrahydrofolate + Glycine + H2O <=> Tetrahydrofolate + L-Serine (R00945, EC 2.1.2.1). Catalysed by glycine hydroxymethyltransferase: glyA (Rmf_19370).
2) 5,10-Methylenetetrahydrofolate <=> 5,10-Methenyltetrahydrofolate. 5,10-Methylenetetrahydrofolate + NADP+ <=> 5,10-Methenyltetrahydrofolate + NADPH (R01220, EC 1.5.1.5). Catalysed by methylenetetrahydrofolate dehydrogenase (NADP+) / methenyltetrahydrofolate cyclohydrolase: folD (Rmf_07650).
3) 5,10-Methenyltetrahydrofolate <=> 10-Formyltetrahydrofolate. 5,10-Methenyltetrahydrofolate + H2O <=> 10-Formyltetrahydrofolate + H+ (R01655, EC 3.5.4.9). Catalysed by methylenetetrahydrofolate dehydrogenase (NADP+) / methenyltetrahydrofolate cyclohydrolase: folD.
4) 10-Formyltetrahydrofolate <=> Tetrahydrofolate. Tetrahydrofolate + Formate + ATP <=> ADP + Orthophosphate + 10-Formyltetrahydrofolate (R00943, EC 6.3.4.3). Catalysed by formate--tetrahydrofolate ligase: fhs (Rmf_35160).

Further reactions:
* 5-Methyltetrahydrofolate <=> Tetrahydrofolate. 5-Methyltetrahydrofolate + L-Homocysteine <=> Tetrahydrofolate + L-Methionine (R00946, EC 2.1.1.13). Catalysed by 5-methyltetrahydrofolate--homocysteine methyltransferase: Rmf_35460.
* Tetrahydrofolate <=> 5,10-Methylenetetrahydrofolate. [Protein]-S8-aminomethyldihydrolipoyllysine + Tetrahydrofolate <=> Dihydrolipoylprotein + 5,10-Methylenetetrahydrofolate + Ammonia (R04125, EC 2.1.2.10). Catalysed by glycine cleavage system T protein (aminomethyltransferase): Rmf_36410.
* 5,10-Methylenetetrahydrofolate <=> Tetrahydrofolate. 5,10-Methylenetetrahydrofolate + dUMP + NADPH + H+ <=> Tetrahydrofolate + dTMP + NADP+ (R06613, EC 2.1.1.148). Catalysed by thymidylate synthase (FAD): thyX (Rmf_10760).
* 5,10-Methylenetetrahydrofolate => 5-Methyltetrahydrofolate. 5-Methyltetrahydrofolate + NAD+ <=> 5,10-Methylenetetrahydrofolate + NADH + H+ (R07168, EC 1.5.1.54). Catalysed by methylenetetrahydrofolate reductase (NADH): Rmf_02090.
* 5,10-Methenyltetrahydrofolate => Folinic acid. Folinic acid <=> 5,10-Methenyltetrahydrofolate + H2O (R02300, EC 2.1.2.10). Catalysed by glycine cleavage system T protein (aminomethyltransferase): Rmf_36410.
* Folinic acid => 5,10-Methenyltetrahydrofolate. ATP + Folinic acid + H+ <=> ADP + Orthophosphate + 5,10-Methenyltetrahydrofolate (R02301, EC 6.3.3.2). Catalysed by 5-formyltetrahydrofolate cyclo-ligase: Rmf_14050.
* 5,10-Methenyltetrahydrofolate => Tetrahydrofolate. 5'-Phosphoribosylglycinamide + 5,10-Methenyltetrahydrofolate + H2O <=> 5'-Phosphoribosyl-N-formylglycinamide + Tetrahydrofolate (R04326, EC 2.1.2.2). Catalysed by phosphoribosylglycinamide formyltransferase 1: purN (Rmf_37760).
* 10-Formyltetrahydrofolate => Tetrahydrofolate. L-Methionyl-tRNA + 10-Formyltetrahydrofolate <=> Tetrahydrofolate + N-Formylmethionyl-tRNA (R03940, EC 2.1.2.9). Catalysed by methionyl-tRNA formyltransferase: fmt (Rmf_01280).
* 10-Formyltetrahydrofolate <=> Tetrahydrofolate. 10-Formyltetrahydrofolate + 5'-Phosphoribosylglycinamide <=> Tetrahydrofolate + 5'-Phosphoribosyl-N-formylglycinamide (R04325, EC 2.1.2.2). Catalysed by phosphoribosylglycinamide formyltransferase 1: purN.
* 10-Formyltetrahydrofolate <=> Tetrahydrofolate. 10-Formyltetrahydrofolate + 1-(5'-Phosphoribosyl)-5-amino-4-imidazolecarboxamide <=> Tetrahydrofolate + 1-(5'-Phosphoribosyl)-5-formamido-4-imidazolecarboxamide (R04560, EC 2.1.2.3). Catalysed by phosphoribosylaminoimidazolecarboxamide formyltransferase / IMP cyclohydrolase: purH (Rmf_52590).

Compounds on the reference map, across all species:
Tetrahydrofolate; 5,10-Methylenetetrahydrofolate; 10-Formyltetrahydrofolate; Dihydrofolate; 5-Methyltetrahydrofolate; 5,10-Methenyltetrahydrofolate; Folate; 5-Formiminotetrahydrofolate; Folinic acid

Modules complete in this genome:
* C1-unit interconversion, prokaryotes (M00140)
* Glycine cleavage system (M00621)

Related pathways:
* Folate biosynthesis
